Organism: Neobacillus bataviensis LMG 21833. Proteins placed by automatic annotation (unreviewed entries).

Member: preQ1 synthase (EC 1.7.1.13). Genes: queF (BABA_14967, K6DEL1)
  7-aminomethyl-7-carbaguanine + 2 NADP(+) = 7-cyano-7-carbaguanine + 2 NADPH + 3 H(+) [RHEA:13409]
Member: tRNA-guanosine(34) preQ1 transglycosylase (EC 2.4.2.29). Genes: tgt (BABA_16827, K6DD14)
  7-aminomethyl-7-carbaguanine + guanosine(34) in tRNA = 7-aminomethyl-7-carbaguanosine(34) in tRNA + guanine [RHEA:24104]
Member: S-adenosylmethionine:tRNA ribosyltransferase-isomerase (EC 2.4.99.17). Genes: queA (BABA_16822, K6DDS4)
  7-aminomethyl-7-carbaguanosine(34) in tRNA + S-adenosyl-L-methionine = epoxyqueuosine(34) in tRNA + adenine + L-methionine + 2 H(+) [RHEA:32155]
Member: epoxyqueuosine reductase (EC 1.17.99.6). Genes: queG (BABA_25646, K6BU59)
  epoxyqueuosine(34) in tRNA + AH2 = queuosine(34) in tRNA + A + H2O [RHEA:32159]

Pathway: tRNA-queuosine biosynthesis (trna modification) in Neobacillus bataviensis LMG 21833.
